Organism: Aspergillus sydowii CBS 593.65. Proteins placed by automatic annotation (unreviewed entries).

Other members. Genes: ASPSYDRAFT_384798 (A0A1L9T8T9), ASPSYDRAFT_384799 (A0A1L9T969)

Pathway: biotin biosynthesis (cofactor biosynthesis) in Aspergillus sydowii CBS 593.65.
